A KEGG organism pathway
Organism: Xanthomonas sp. SS (Prokaryotes > Bacteria > other Gammaproteobacteria > Xanthomonas)
The steps and any description are KEGG's general ones. This genome's genes are matched to them by orthology.

Reaction sequence 1
1) L-Glutamate => L-Glutamyl-tRNA(Glu). tRNA(Glu) + L-Glutamate + ATP <=> L-Glutamyl-tRNA(Glu) + Diphosphate + AMP (R05578, EC 6.1.1.17). Catalysed by glutamyl-tRNA synthetase: HEP74_01427.
2) L-Glutamyl-tRNA(Glu) => (S)-4-Amino-5-oxopentanoate. L-Glutamyl-tRNA(Glu) + NADPH + H+ <=> (S)-4-Amino-5-oxopentanoate + tRNA(Glu) + NADP+ (R04109, EC 1.2.1.70). Catalysed by glutamyl-tRNA reductase: HEP74_03226.
3) (S)-4-Amino-5-oxopentanoate => 5-Aminolevulinate. 5-Aminolevulinate <=> (S)-4-Amino-5-oxopentanoate (R02272, EC 5.4.3.8). Catalysed by glutamate-1-semialdehyde 2,1-aminomutase: HEP74_00868.
4) 5-Aminolevulinate => Porphobilinogen. 2 5-Aminolevulinate <=> Porphobilinogen + 2 H2O (R00036, EC 4.2.1.24). Catalysed by porphobilinogen synthase: HEP74_00363.
5) Porphobilinogen => Hydroxymethylbilane. 4 Porphobilinogen + H2O <=> Hydroxymethylbilane + 4 Ammonia (R00084, EC 2.5.1.61). Catalysed by hydroxymethylbilane synthase: HEP74_00696.
6) Hydroxymethylbilane => Uroporphyrinogen III. Hydroxymethylbilane <=> Uroporphyrinogen III + H2O (R03165, EC 4.2.1.75). Catalysed by uroporphyrinogen-III synthase: HEP74_00247.
7) Uroporphyrinogen III => Coproporphyrinogen III. Uroporphyrinogen III <=> Coproporphyrinogen III + 4 CO2 (R03197, EC 4.1.1.37). Catalysed by uroporphyrinogen decarboxylase: HEP74_01248.
8) Coproporphyrinogen III => Protoporphyrinogen IX. Coproporphyrinogen III + Oxygen <=> Protoporphyrinogen IX + 2 CO2 + 2 H2O (R03220, EC 1.3.3.3). Catalysed by coproporphyrinogen III oxidase: HEP74_04100. Alternatively: Coproporphyrinogen III + 2 S-Adenosyl-L-methionine <=> Protoporphyrinogen IX + 2 CO2 + 2 L-Methionine + 2 5'-Deoxyadenosine (R06895, EC 1.3.98.3). Catalysed by oxygen-independent coproporphyrinogen III oxidase: HEP74_02417.
9) Protoporphyrinogen IX => Protoporphyrin. Protoporphyrinogen IX + 3 Acceptor <=> Protoporphyrin + 3 Reduced acceptor (R12605, EC 1.3.99.-). Catalysed by protoporphyrinogen IX oxidase: HEP74_01496.
10) Protoporphyrin => Heme. Protoporphyrin + Fe2+ <=> Heme + 2 H+ (R00310, EC 4.98.1.1). Catalysed by protoporphyrin/coproporphyrin ferrochelatase: HEP74_04251.

Reaction sequence 2
1) L-Glutamyl-tRNA(Glu) => (S)-4-Amino-5-oxopentanoate. Reaction R04109 (HEP74_03226), as in step 2 of reaction sequence 1.
2) (S)-4-Amino-5-oxopentanoate => 5-Aminolevulinate. Reaction R02272 (HEP74_00868), as in step 3 of reaction sequence 1.
3) 5-Aminolevulinate => Porphobilinogen. Reaction R00036 (HEP74_00363), as in step 4 of reaction sequence 1.
4) Porphobilinogen => Hydroxymethylbilane. Reaction R00084 (HEP74_00696), as in step 5 of reaction sequence 1.
5) Hydroxymethylbilane => Uroporphyrinogen III. Reaction R03165 (HEP74_00247), as in step 6 of reaction sequence 1.
6) Uroporphyrinogen III => Precorrin 2. 2 S-Adenosyl-L-methionine + Uroporphyrinogen III <=> 2 S-Adenosyl-L-homocysteine + Precorrin 2 (R03194, EC 2.1.1.107). Catalysed by uroporphyrin-III C-methyltransferase / precorrin-2 dehydrogenase / sirohydrochlorin ferrochelatase: HEP74_00992; uroporphyrin-III C-methyltransferase: HEP74_00680; uroporphyrin-III C-methyltransferase: HEP74_00246.
7) Precorrin 2 => Sirohydrochlorin. Precorrin 2 + NAD+ <=> Sirohydrochlorin + NADH + H+ (R03947, EC 1.3.1.76). Catalysed by uroporphyrin-III C-methyltransferase / precorrin-2 dehydrogenase / sirohydrochlorin ferrochelatase: HEP74_00992; precorrin-2 dehydrogenase: HEP74_00668.
8) Sirohydrochlorin => Siroheme. Siroheme + 2 H+ <=> Fe2+ + Sirohydrochlorin (R02864, EC 4.99.1.4). Catalysed by uroporphyrin-III C-methyltransferase / precorrin-2 dehydrogenase / sirohydrochlorin ferrochelatase: HEP74_00992.

Further reactions
* Cob(II)yrinate a,c diamide => Adenosyl cobyrinate a,c diamide. 2 ATP + 2 Cob(II)yrinate a,c diamide + [Reduced NADPH---hemoprotein reductase] <=> 2 Triphosphate + 2 Adenosyl cobyrinate a,c diamide + [Oxidized NADPH---hemoprotein reductase] (R12184, EC 2.5.1.17). Catalysed by cob(I)alamin adenosyltransferase: HEP74_03289.
* Coproporphyrin III => Fe-coproporphyrin III. Fe-coproporphyrin III + 2 H+ <=> Coproporphyrin III + Fe2+ (R11329, EC 4.99.1.9). Catalysed by protoporphyrin/coproporphyrin ferrochelatase: HEP74_04251.
* Cob(I)yrinate a,c diamide => Adenosyl cobyrinate a,c diamide. Cob(I)yrinate a,c diamide + ATP <=> Adenosyl cobyrinate a,c diamide + Triphosphate (R05220, EC 2.5.1.17). Catalysed by cob(I)alamin adenosyltransferase: HEP74_03289.
* Uroporphyrinogen I => Coproporphyrinogen I. Uroporphyrinogen I <=> Coproporphyrinogen I + 4 CO2 (R04972, EC 4.1.1.37). Catalysed by uroporphyrinogen decarboxylase: HEP74_01248.
* Fe2+ => Fe3+. Oxygen + 4 Fe2+ + 4 H+ <=> 4 Fe3+ + 2 H2O (R00078, EC 1.16.3.1). Catalysed by bacterioferritin: HEP74_01529, HEP74_03016, HEP74_03812.
* Heme => Heme O. Heme + H2O + trans,trans-Farnesyl diphosphate <=> Heme O + Diphosphate (R07411, EC 2.5.1.141). Catalysed by heme o synthase: HEP74_00497.
* Cob(I)alamin => Cobamide coenzyme. ATP + Cob(I)alamin <=> Triphosphate + Cobamide coenzyme (R01492, EC 2.5.1.17). Catalysed by cob(I)alamin adenosyltransferase: HEP74_03289.
* Cobinamide => Adenosyl cobinamide. ATP + Cobinamide <=> Triphosphate + Adenosyl cobinamide (R07268, EC 2.5.1.17). Catalysed by cob(I)alamin adenosyltransferase: HEP74_03289.

Other genes on the map
* HEP74_00496: heme

The pathway described above: Porphyrin metabolism - Xanthomonas sp. SS
KEGG pathway xas00860
Class: Metabolism > Metabolism of cofactors and vitamins

Modules complete in this genome
* Heme biosynthesis, plants and bacteria, glutamate => heme (M00121)
* Siroheme biosynthesis, glutamyl-tRNA => siroheme (M00846)
